Ribosome biogenesis in eukaryotes - Salinispora tropica
KEGG pathway stp03008
Organism: Salinispora tropica (Prokaryotes > Bacteria > Actinomycetota > Salinispora)
Projected from a reference pathway through KEGG orthologs, so not all of it need apply to this organism.
Class: Genetic Information Processing > Translation

Ribosomes are the cellular factories responsible for making proteins. In eukaryotes, ribosome biogenesis involves the production and correct assembly of four rRNAs and about 80 ribosomal proteins. It requires hundreds of factors not present in the mature particle. In the absence of these proteins, ribosome biogenesis is stalled and cell growth is terminated even under optimal growth conditions. The primary pre-rRNA transcript is assembled into the 90S pre-ribosome, which contains both 40S and 60S assembly factors. Within this complex, the pre-rRNA is cleaved. pre-60S ribosomes are subjected to several sequential processing steps in the nucleoplasm involving numerous assembly intermediates before it is exported to the cytoplasm and matured into the 60S ribosomal subunit. The pre-40S ribosome is matured to the small ribosomal subunit in the cytoplasm by cleavage.

Genes:
- Strop_1287: RNAse III [K03685; EC 3.1.26.3]
- Strop_3064: protein of unknown function RIO1 [K07178; EC 2.7.11.1]
